Riboflavin biosynthesis in Desulfotomaculum copahuensis

Class: Cofactor biosynthesis. Proteins placed by automatic annotation (unreviewed entries).

Sub-pathway: 2-hydroxy-3-oxobutyl phosphate from D-ribulose 5-phosphate
Step 1 of 1: 3,4-dihydroxy-2-butanone-4-phosphate synthase (EC 4.1.99.12); GTP cyclohydrolase II (EC 3.5.4.25). Genes: ribBA (A6M21_09945, A0A1B7LEX5)
  D-ribulose 5-phosphate = (2S)-2-hydroxy-3-oxobutyl phosphate + formate + H(+) [RHEA:18457]
  GTP + 4 H2O = 2,5-diamino-6-hydroxy-4-(5-phosphoribosylamino)-pyrimidine + formate + 2 phosphate + 3 H(+) [RHEA:23704]

Sub-pathway: 5-amino-6-(D-ribitylamino)uracil from GTP
Step 2 of 4: diaminohydroxyphosphoribosylaminopyrimidine deaminase (EC 3.5.4.26); 5-amino-6-(5-phosphoribosylamino)uracil reductase (EC 1.1.1.193). Genes: A6M21_09955 (A0A1B7LEW7)
  2,5-diamino-6-hydroxy-4-(5-phosphoribosylamino)-pyrimidine + H2O + H(+) = 5-amino-6-(5-phospho-D-ribosylamino)uracil + NH4(+) [RHEA:21868]
  5-amino-6-(5-phospho-D-ribitylamino)uracil + NADP(+) = 5-amino-6-(5-phospho-D-ribosylamino)uracil + NADPH + H(+) [RHEA:17845]

Sub-pathway: riboflavin from 2-hydroxy-3-oxobutyl phosphate and 5-amino-6-(D-ribitylamino)uracil
Step 1 of 2: 6,7-dimethyl-8-ribityllumazine synthase (EC 2.5.1.78). Genes: ribH (A6M21_09940, A0A1B7LEN4)
  (2S)-2-hydroxy-3-oxobutyl phosphate + 5-amino-6-(D-ribitylamino)uracil = 6,7-dimethyl-8-(1-D-ribityl)lumazine + phosphate + 2 H2O + H(+) [RHEA:26152]
